Organism: Terrihabitans soli IZ6, genome GCF_014191545.1 (Alphaproteobacteria); 10 of 11 orthologous groups of one pathway present.

- IlvA, Threonine deaminase (COG1171; EC 4.3.1.19): IZ6_RS06725 (WP_222877227.1, 415 aa)
  L-threonine = 2-oxobutanoate + NH4(+)
- IlvB, Acetolactate synthase large subunit (COG0028; EC 2.2.1.6): IZ6_RS01325 (WP_222876234.1, 583 aa), IZ6_RS06390 (WP_222877164.1, 198 aa), IZ6_RS10600 (WP_222875024.1, 593 aa), IZ6_RS14725 (WP_225873924.1, 564 aa)
  2 pyruvate + H(+) = (2S)-2-acetolactate + CO2
- IlvH, Acetolactate synthase small subunit (COG0440; EC 2.2.1.6): IZ6_RS10595 (WP_222875023.1, 171 aa)
  2 pyruvate + H(+) = (2S)-2-acetolactate + CO2
- IlvC, Ketol-acid reductoisomerase (COG0059; EC 1.1.1.86): IZ6_RS10590 (WP_222875022.1, 339 aa)
  (1) (2R)-2,3-dihydroxy-3-methylbutanoate + NADP(+) = (2S)-2-acetolactate + NADPH + H(+). (2) (2R,3R)-2,3-dihydroxy-3-methylpentanoate + NADP(+) = (S)-2-ethyl-2-hydroxy-3-oxobutanoate + NADPH + H(+)
- IlvD, Dihydroxyacid dehydratase (COG0129; EC 4.2.1.9): IZ6_RS07175 (WP_222877311.1, 574 aa)
  (2R)-2,3-dihydroxy-3-methylbutanoate = 3-methyl-2-oxobutanoate + H2O
- LeuA, Isopropylmalate synthase (COG0119; EC 2.3.3.13): IZ6_RS05680 (WP_222877029.1, 533 aa), IZ6_RS10555 (WP_222875015.1, 517 aa)
  3-methyl-2-oxobutanoate + acetyl-CoA + H2O = (2S)-2-isopropylmalate + CoA + H(+)
- LeuC, 3-isopropylmalate dehydratase large subunit (COG0065; EC 4.2.1.33): IZ6_RS00995 (WP_222876173.1, 473 aa)
  (2R,3S)-3-isopropylmalate = (2S)-2-isopropylmalate
- LeuD, 3-isopropylmalate dehydratase small subunit (COG0066; EC 4.2.1.33): IZ6_RS00980 (WP_222876170.1, 201 aa)
  (2R,3S)-3-isopropylmalate = (2S)-2-isopropylmalate
- IlvE, Branched-chain amino acid aminotransferase (COG0115; EC 2.6.1.42): IZ6_RS04290 (WP_222876776.1, 297 aa), IZ6_RS05710 (WP_222877035.1, 310 aa), IZ6_RS08805 (WP_222874699.1, 287 aa), IZ6_RS15815 (WP_222875984.1, 593 aa)
  L-leucine + 2-oxoglutarate = 4-methyl-2-oxopentanoate + L-glutamate
- AspB, Alanine aminotransferase (COG0436; EC 2.6.1.2): IZ6_RS06720 (WP_222877226.1, 382 aa), IZ6_RS08195 (WP_222874588.1, 405 aa), IZ6_RS09195 (WP_222877594.1, 368 aa), IZ6_RS10970 (WP_222875092.1, 400 aa)
  L-alanine + 2-oxoglutarate = pyruvate + L-glutamate
Not found in this genome: TyrB (COG1448)

Pathway or system: Isoleucine, leucine, valine biosynthesis.
